EMBL GEMs Micromonospora lupini str Lupac 08: genome-scale metabolic model of Micromonospora lupini str Lupac 08
Built automatically with CarveMe from the RefSeq genome (Machado et al. 2018, PMID 30192979).

The model has 1716 reactions, 1201 metabolites and 1000 genes. Metabolites by compartment: cytosol 843, periplasm 179, extracellular space 179.
The model file names no subsystems; reactions are grouped by the subsystem or pathway that their identifiers have in BiGG, VMH, KEGG or MetaCyc, so a group may be only a fragment of its pathway.

Subsystems (reactions, genes):
- Exchange and demand reactions: 181, 0
- Transport, Inner Membrane: 120, 87
- Glycerophospholipid metabolism: 117, 24
- Cell Envelope Biosynthesis: 116, 58
- Cofactor and Prosthetic Group Biosynthesis: 115, 124
- Nucleotide Salvage Pathway: 114, 73
- Transport: 91, 80
- Alternate Carbon Metabolism: 86, 102
- Transport, Outer Membrane Porin: 57, 1
- Membrane Lipid Metabolism: 52, 38
- Transport, extracellular: 30, 25
- Arginine and proline metabolism: 29, 35
- Inorganic Ion Transport and Metabolism: 26, 14
- Murein Recycling: 24, 10
- Reactions with no subsystem: 24, 15
- Purine and Pyrimidine Biosynthesis: 22, 25
- Glycolysis / Gluconeogenesis: 22, 37
- Tyrosine, Tryptophan, and Phenylalanine Metabolism: 21, 25
- Valine, leucine, and isoleucine metabolism: 19, 19
- Methionine Metabolism: 18, 15
- Oxidative Phosphorylation: 18, 39
- Histidine metabolism: 16, 18
- Threonine and Lysine Metabolism: 13, 25
- Fatty Acid Metabolism: 13, 7
- Folate Metabolism: 13, 15
- Carbohydrates and related molecules: 12, 8
- Pyruvate metabolism: 12, 14
- Membrane Metabolism: 12, 3
- Murein Biosynthesis: 12, 6
- Transport, Outer Membrane: 11, 1
- Vitamins and Cofactor Biosynthesis: 11, 9
- Amino acids and related molecules: 10, 7
- Pentose phosphate pathway: 10, 13
- Citric Acid Cycle: 9, 12
- Glycine and Serine Metabolism: 9, 11
- Cysteine Metabolism: 8, 18
- Tyrosine metabolism: 7, 5
- Aromatic Compounds Degradation, B Ketoadipate pathway: 7, 4
- Phosphate and sulfur: 7, 1
- Aromatic Compounds Degradation, Toluene Pathway: 6, 5
- Lipids: 6, 7
- Methylglyoxal Metabolism: 6, 8
- Lysine metabolism: 6, 4
- Fatty acid activation: 6, 5
- Xylan Metabolism: 6, 4
- Anaplerotic Reactions: 6, 8
- Amino Acid Metabolism: 5, 7
- Alanine and Aspartate Metabolism: 5, 9
- Redox Metabolism: 5, 6
- Sulfur metabolism: 5, 3
- Central Metabolism: 5, 9
- Glucan Metabolism: 5, 3
- Nitrogen metabolism: 5, 4
- Nucleotides and nucleic acids: 4, 1
- Butanoate metabolism: 4, 4
- TCA cycle: 4, 5
- Membrane bioenergetics: 4, 7
- Polyprenyl Metabolism: 4, 1
- Valine, leucine and isoleucine degradation: 4, 4
- Galactose metabolism: 4, 3
- Glyoxylate Metabolism: 4, 2
- Aromatic Acid Breakdown: 3, 2
- Fatty Acid Degradation: 3, 7
- Nucleotide Metabolism: 3, 3
- Starch and sucrose metabolism: 3, 3
- Pyrimidine metabolism: 3, 3
- Glutamate metabolism: 3, 4
- Glycine, serine, alanine, and threonine metabolism: 3, 4
- Fatty acid synthesis: 3, 2
- Mannan Metabolism: 3, 1
- Pentose and glucuronate interconversions: 3, 2
- PHAs Metabolism: 2, 1
- Propanoate metabolism: 2, 5
- Nucleotides: 2, 3
- Purine synthesis: 2, 1
- Thiamine metabolism: 2, 1
- Glycerolipid metabolism: 2, 3
- 1 2 Propanediol Catabolism: 2, 0
- Glycine, serine and threonine metabolism: 2, 3
- Aromatic Compound degradation: 2, 2
- Purine metabolism: 2, 1
- 4 hydroxyphenylacetate catabolism: 2, 2
- Riboflavin metabolism: 2, 3
- Respiratory chain: 2, 3
- Glyoxylate and dicarboxylate metabolism: 2, 2
- Channel-type facilitator: 2, 6
- Laminarine Metabolism: 2, 2
- Fructose and mannose metabolism: 2, 1
- Mannitol Metabolism: 2, 1
- Sugar Metabolism: 2, 2
- NAD Metabolism: 2, 2
- Biomass and maintenance functions: 2, 3
- Gluconeogenesis: 2, 3
- Respiration: 2, 2
- ATP-driven transport: 2, 8
- Benzoate degradation: 1, 2
- Aminosugars metabolism: 1, 1
- Carbohydrate Metabolism: 1, 0
- Coenzymes and prosthetic groups: 1, 1
- IMP Biosynthesis: 1, 3
- Ubiquinone Biosynthesis: 1, 1
- Urea cycle/amino group metabolism: 1, 1
- Alternate Carbon and Nitrogen source, Amines and Polyamines Metabolism: 1, 2
- Other Amino Acid Metabolism: 1, 1
- Folate biosynthesis: 1, 0
- UTP/CTP de novo Synthesis: 1, 1
- Cellulose Metabolism: 1, 1
- One carbon pool by folate: 1, 1
- Putative Transporters: 1, 0
- Calvin cycle/Pentose phosphate pathway: 1, 1
- Glutathione metabolism: 1, 1
- Terpenoid backbone biosynthesis: 1, 1
- Fatty acid elongation: 1, 2
- Inositol phosphate metabolism: 1, 2
- Energy Metabolism: 1, 1
- Nicotinate and nicotinamide metabolism: 1, 1
- Other: 1, 0
- Photorespiration/Glyoxylate Degredation: 1, 1
- CoA Biosynthesis: 1, 1
- Vitamin B6 metabolism: 1, 1
- Pyridoxine Metabolism: 1, 1
- Alternate Carbon source: 1, 0
- Secondary transporters: 1, 1
- Cofactor Metabolism: 1, 1
- Alanine, aspartate and glutamate metabolism: 1, 0
- Oxidoreduction of electron transfer metabolites: 1, 1
- Cofactor and Prosthetic Group Metabolism: 1, 3
- Tryptophan metabolism: 1, 4
- Aminosugar metabolism: 1, 1
- Transport, ABC system: 1, 5

Biomass reaction Biomass reaction: 0.000215957 10-Formyltetrahydrofolate + 0.497466 L-Alanine + 0.000215957 S-Adenosyl-L-methionine + 0.286451 L-Arginine + 0.233442 L-Asparagine + 0.233442 L-Aspartate + 52.4155 ATP + 0.00504062 Calcium + 0.00504062 Chloride + 0.000557809 Coenzyme A + 9.68419e-05 Co2+ + 0.129292 CTP + 0.000686609 Cu2+ + 0.0886878 L-Cysteine + 0.0253397 DATP + 0.0261638 DCTP + 0.0261638 DGTP + 0.0253397 DTTP + 0.000215957 Flavin adenine dinucleotide oxidized + 0.00650293 Fe2+ + 0.00756142 Fe3+ + 0.254849 L-Glutamine + 0.254849 L-Glutamate + 0.59329 Glycine + 0.208303 GTP + 47.0666 H2O + 0.0917461 L-Histidine + 0.281354 L-Isoleucine + 0.189029 Potassium + 0.436303 L-Leucine + 0.332324 L-Lysine + 0.148832 L-Methionine + 0.00840103 Magnesium + 0.000215957 5,10-Methylenetetrahydrofolate + 0.000669178 Mn2+ + 9.68419e-05 Menaquinol 8 + 0.00177318 Nicotinamide adenine dinucleotide + 0.000432883 Nicotinamide adenine dinucleotide phosphate + 0.179414 L-Phenylalanine + 0.214074 L-Proline + 0.000215957 Pyridoxal 5'-phosphate + 0.000215957 Riboflavin + 0.208977 L-Serine + 0.004201 Sulfate + 0.000215957 5,6,7,8-Tetrahydrofolate + 0.000215957 Thiamine diphosphate + 0.245675 L-Threonine + 0.0550478 L-Tryptophan + 0.133541 L-Tyrosine + 0.0968419 Undecaprenyl-diphospho-N-acetylmuramoyl-(N-acetylglucosamine)-L-ala-D-glu-meso-2,6-diaminopimeloyl-D-ala-D-ala + 0.139553 UTP + 0.409798 L-Valine + 0.000330231 Zinc => 52.2462 ADP + 52.2462 H+ + 52.242 Phosphate + 0.749462 Diphosphate